FMN biosynthesis in Nostocoides australiense Ben110

Class: Cofactor biosynthesis. Proteins placed by automatic annotation (unreviewed entries).

Sub-pathway: FMN from riboflavin (ATP route)
Step 1 of 1: riboflavin kinase (EC 2.7.1.26); FAD synthase (EC 2.7.7.2). Genes: ribF (BN11_2780006, W6JXL1)
  riboflavin + ATP = FMN + ADP + H(+) [RHEA:14357]
  FMN + ATP + H(+) = FAD + diphosphate [RHEA:17237]
